A KEGG organism pathway
Organism: Massilia antarctica (Prokaryotes > Bacteria > Betaproteobacteria > Massilia)
Genes are placed on KEGG's reference pathway by orthology. The organism may not use every step.

Reactions
2,5-Dichloro-carboxymethylenebut-2-en-4-olide => 2,5-Dichloro-4-oxohex-2-enedioate. 2,5-Dichloro-carboxymethylenebut-2-en-4-olide + H2O <=> 2,5-Dichloro-4-oxohex-2-enedioate (R06835, EC 3.1.1.45). Catalysed by carboxymethylenebutenolidase: IV454_26855.
cis-2-Chloro-4-carboxymethylenebut-2-en-1,4-olide => 2-Chloromaleylacetate. cis-2-Chloro-4-carboxymethylenebut-2-en-1,4-olide + H2O <=> 2-Chloromaleylacetate (R05511, EC 3.1.1.45). Catalysed by carboxymethylenebutenolidase: IV454_26855.
trans-4-Carboxymethylenebut-2-en-4-olide => 2-Maleylacetate. trans-4-Carboxymethylenebut-2-en-4-olide + H2O <=> 2-Maleylacetate (R06838, EC 3.1.1.45). Catalysed by carboxymethylenebutenolidase: IV454_26855.
cis-4-Carboxymethylenebut-2-en-4-olide => 2-Maleylacetate. cis-4-Carboxymethylenebut-2-en-4-olide + H2O <=> 2-Maleylacetate (R03893, EC 3.1.1.45). Catalysed by carboxymethylenebutenolidase: IV454_26855.
3-Chloro-cis,cis-muconate => Protoanemonin. 3-Chloro-cis,cis-muconate <=> Protoanemonin + Hydrochloric acid + CO2 (R05390, EC 5.5.1.1). Catalysed by muconate cycloisomerase: IV454_29740.
Protoanemonin => cis-Acetylacrylate. Protoanemonin + H2O <=> cis-Acetylacrylate (R05510, EC 3.1.1.45). Catalysed by carboxymethylenebutenolidase: IV454_26855.
2,3,5-Trichlorodienelactone => 2,3,5-Trichloromaleylacetate. 2,3,5-Trichlorodienelactone + H2O <=> 2,3,5-Trichloromaleylacetate (R09136, EC 3.1.1.45). Catalysed by carboxymethylenebutenolidase: IV454_26855.

The pathway described above: Chlorocyclohexane and chlorobenzene degradation - Massilia antarctica
KEGG pathway manc00361
Class: Metabolism > Xenobiotics biodegradation and metabolism
